Organism: Okeania hirsuta. Proteins placed by automatic annotation (unreviewed entries).

Sub-pathway: CO(2) and NH(3) from urea (urease route)
Step 1 of 1: urease (EC 3.5.1.5). Genes: ureA (D5R40_16240, A0A3N6P8X3), ureC (D5R40_01005, A0A3N6PL25), ureB (D5R40_16235, A0A3N6PSJ8)
  urea + 2 H2O + H(+) = hydrogencarbonate + 2 NH4(+) [RHEA:20557]

Pathway: urea degradation (nitrogen metabolism) in Okeania hirsuta.
